One subsystem of AGORA2 Succinatimonas hippei YIT 12066, a genome-scale metabolic model of Succinatimonas hippei YIT 12066, version 2.01: 10 reactions and 16 genes.

- 2 ATP + L-glutamine + H2O + Bicarbonate → 2 ADP + Carbamoyl phosphate + L-glutamate + 2 H+ + phosphate in the cytosol. Carbamoyl-Phosphate Synthase (Glutamine-Hydrolysing) (EC 6.3.5.5), encoded by 762983.3.150_1.peg or 762983.3.151_4.peg.
- L-aspartate + Carbamoyl phosphate → N-Carbamoyl-L-aspartate + H+ + phosphate in the cytosol. aspartate carbamoyltransferase (EC 2.1.3.2), encoded by 762983.3.22_5.peg.
- (S)-dihydroorotate + H2O ⇌ N-Carbamoyl-L-aspartate + H+ in the cytosol. Dihydroorotase (EC 3.5.2.3), encoded by 762983.3.907_6.peg.
- ATP + L-glutamine + H2O + UTP → ADP + CTP + L-glutamate + 2 H+ + phosphate in the cytosol. CTP Synthase (Glutamine) (EC 6.3.4.2), encoded by 762983.3.1342_19.peg.
- (S)-dihydroorotate + Ubiquinone-8 → Orotate + Ubiquinol-8 in the cytosol. dihydoorotic acid dehydrogenase (quinone8) (EC 1.3.5.2), encoded by 762983.3.1661_7.peg.
- Orotate + 5-Phospho-alpha-D-ribose 1-diphosphate → Orotidine 5-phosphate + Diphosphate in the cytosol. Orotidine-5-phosphate pyrophosphate phosphoribosyltransferase (EC 2.4.2.10), encoded by 762983.3.2039_13.peg.
- H+ + Orotidine 5-phosphate → CO2 + UMP in the cytosol. Orotidine-5-Phosphate Decarboxylase (EC 4.1.1.23), encoded by 762983.3.1469_14.peg.
- (S)-dihydroorotate + Menaquinone 8 → Menaquinol 8 + Orotate in the cytosol. dihydroorotic acid (menaquinone-8) (EC 1.3.5.2), encoded by 762983.3.1661_7.peg.
- (S)-dihydroorotate + O2 → Hydrogen peroxide + Orotate in the cytosol. (S)-Dihydroorotateoxygen oxidoreductase (EC 1.3.3.1), encoded by 762983.3.peg.1661.
- alpha-D-Ribose 5-phosphate + uracil ⇌ H2O + Pseudouridine 5-phosphate in the cytosol. yUMP synthetase (EC 4.2.1.70), encoded by 762983.3.peg.1776 and 762983.3.peg.1968 and 762983.3.peg.2002 and 762983.3.peg.387 and 762983.3.peg.762 and 762983.3.peg.766 and 762983.3.peg.863.

Genes: 762983.3.22_5.peg, 762983.3.150_1.peg, 762983.3.151_4.peg, 762983.3.1342_19.peg, 762983.3.1661_7.peg, 762983.3.peg.1661, 762983.3.907_6.peg, 762983.3.1469_14.peg, 762983.3.2039_13.peg, 762983.3.peg.1776, 762983.3.peg.1968, 762983.3.peg.2002, 762983.3.peg.387, 762983.3.peg.762, 762983.3.peg.766, 762983.3.peg.863

Subsystem: Pyrimidine synthesis